Organism: Seonamhaeicola marinus. Proteins placed by automatic annotation (unreviewed entries).

Sub-pathway: AMP from IMP
Step 1 of 2: adenylosuccinate synthase (EC 6.3.4.4). Genes: purA (FUA24_00785, A0A5D0JJY0)
  IMP + L-aspartate + GTP = N(6)-(1,2-dicarboxyethyl)-AMP + GDP + phosphate + 2 H(+) [RHEA:15753]
Step 2 of 2: adenylosuccinate lyase (EC 4.3.2.2). Genes: purB (FUA24_01935, A0A5D0J774)
  N(6)-(1,2-dicarboxyethyl)-AMP = fumarate + AMP [RHEA:16853]
  (2S)-2-[5-amino-1-(5-phospho-beta-D-ribosyl)imidazole-4-carboxamido]succinate = 5-amino-1-(5-phospho-beta-D-ribosyl)imidazole-4-carboxamide + fumarate [RHEA:23920]

Pathway: AMP biosynthesis via de novo pathway (purine metabolism) in Seonamhaeicola marinus.
